Riboflavin biosynthesis in Roseibium aggregatum

Class: Cofactor biosynthesis. Proteins placed by automatic annotation (unreviewed entries).

Sub-pathway: 2-hydroxy-3-oxobutyl phosphate from D-ribulose 5-phosphate
Step 1 of 1: 3,4-dihydroxy-2-butanone-4-phosphate synthase (EC 4.1.99.12). Genes: ribBA (LAL4801_03542, A0A0M6Y4R6)
  D-ribulose 5-phosphate = (2S)-2-hydroxy-3-oxobutyl phosphate + formate + H(+) [RHEA:18457]

Sub-pathway: 5-amino-6-(D-ribitylamino)uracil from GTP
Step 2 of 4: diaminohydroxyphosphoribosylaminopyrimidine deaminase (EC 3.5.4.26); 5-amino-6-(5-phosphoribosylamino)uracil reductase (EC 1.1.1.193). Genes: ribD (LAL4801_00037, A0A0M6XYC1)
  2,5-diamino-6-hydroxy-4-(5-phosphoribosylamino)-pyrimidine + H2O + H(+) = 5-amino-6-(5-phospho-D-ribosylamino)uracil + NH4(+) [RHEA:21868]
  5-amino-6-(5-phospho-D-ribitylamino)uracil + NADP(+) = 5-amino-6-(5-phospho-D-ribosylamino)uracil + NADPH + H(+) [RHEA:17845]

Sub-pathway: riboflavin from 2-hydroxy-3-oxobutyl phosphate and 5-amino-6-(D-ribitylamino)uracil
Step 1 of 2: 6,7-dimethyl-8-ribityllumazine synthase (EC 2.5.1.78). Genes: ribH1 (LAL4801_00039, A0A0M6XUY8)
  (2S)-2-hydroxy-3-oxobutyl phosphate + 5-amino-6-(D-ribitylamino)uracil = 6,7-dimethyl-8-(1-D-ribityl)lumazine + phosphate + 2 H2O + H(+) [RHEA:26152]
